A KEGG organism pathway
Organism: Equus caballus (horse) (Eukaryotes > Animals > Mammals > Perissodactyla)
Genes are placed on KEGG's reference pathway by orthology. The organism may not use every step.

Reactions
  Riboflavin => FMN. ATP + Riboflavin <=> ADP + FMN (R00549, EC 2.7.1.26). Catalysed by riboflavin kinase: 100063011, RFK (100063662), 100630716.
  FMN => FAD. ATP + FMN <=> Diphosphate + FAD (R00161, EC 2.7.7.2). Catalysed by FAD synthetase: FLAD1 (100063090).
  FMN => Riboflavin. FMN + H2O <=> Riboflavin + Orthophosphate (R00548, EC 3.1.3.2). Catalysed by tartrate-resistant acid phosphatase type 5: ACP5 (100056621); low molecular weight phosphotyrosine protein phosphatase: ACP1 (100057408); lysosomal acid phosphatase: ACP2 (100057910).
  Riboflavin => Reduced riboflavin. Reduced riboflavin + NADP+ <=> Riboflavin + NADPH + H+ (R05707, EC 1.5.1.30). Catalysed by biliverdin reductase / flavin reductase: BLVRB (100068145).
  FAD => FMN. FAD + H2O <=> AMP + FMN (R00160, EC 3.6.1.9). Catalysed by ectonucleotide pyrophosphatase/phosphodiesterase family member 1/3: ENPP3 (100067583), LOC100073089 (100073089), ENPP1 (100073097).
  FAD => FADH2. FAD + NADPH + H+ <=> FADH2 + NADP+ (R09520, EC 1.5.1.30). Catalysed by biliverdin reductase / flavin reductase: BLVRB.

Name of this pathway: Riboflavin metabolism - Equus caballus (horse)
KEGG pathway ecb00740
Class: Metabolism > Metabolism of cofactors and vitamins
